Organism: Physcomitrium patens
Source: MapMan bin assignment (PLAZA 5.0)

Genes assigned to this bin (6):
- LOC112278000 (large ribosomal subunit protein eL8y)
- LOC112278001 (large ribosomal subunit protein eL8y)
- LOC112286883 (large ribosomal subunit protein eL8y)
- LOC112290213 (large ribosomal subunit protein eL8y)
- LOC112290772 (large ribosomal subunit protein eL8y)
- Pp3c15_290

MapMan bin: Protein biosynthesis > ribosome biogenesis > large ribosomal subunit (LSU) > LSU proteome > component RPL7a
Identifier: 17.1.2.1.6
Parent bin: Protein biosynthesis > ribosome biogenesis > large ribosomal subunit (LSU) > LSU proteome
